Organism: Martinezella jaguaris. Proteins placed by automatic annotation (unreviewed entries).

Sub-pathway: D-ribose 5-phosphate from D-ribulose 5-phosphate (non-oxidative stage)
Step 1 of 1: ribose-5-phosphate isomerase (EC 5.3.1.6). Genes: rpiA (CCGE525_11575, A0A387FLQ4)
  aldehydo-D-ribose 5-phosphate = D-ribulose 5-phosphate [RHEA:14657]

Sub-pathway: D-glyceraldehyde 3-phosphate and beta-D-fructose 6-phosphate from D-ribose 5-phosphate and D-xylulose 5-phosphate (non-oxidative stage)
Step 2 of 3: transaldolase (EC 2.2.1.2). Genes: tal (CCGE525_18280, A0A387FQ75), tal (CCGE525_25685, A0A387G210)
  D-sedoheptulose 7-phosphate + D-glyceraldehyde 3-phosphate = D-erythrose 4-phosphate + beta-D-fructose 6-phosphate [RHEA:17053]

Sub-pathway: D-ribulose 5-phosphate from D-glucose 6-phosphate (oxidative stage)
Step 1 of 3: glucose-6-phosphate dehydrogenase (NADP(+)) (EC 1.1.1.49); glucose-6-phosphate dehydrogenase [NAD(P)(+)] (EC 1.1.1.363). Genes: zwf (CCGE525_06310, A0A387FIX6), zwf (CCGE525_04375, A0A387FL11)
  D-glucose 6-phosphate + NADP(+) = 6-phospho-D-glucono-1,5-lactone + NADPH + H(+) [RHEA:15841]
Step 2 of 3: 6-phosphogluconolactonase (EC 3.1.1.31). Genes: pgl (CCGE525_04370, A0A387FTE5)
  6-phospho-D-glucono-1,5-lactone + H2O = 6-phospho-D-gluconate + H(+) [RHEA:12556]
Step 3 of 3: phosphogluconate dehydrogenase (NADP(+)-dependent, decarboxylating) (EC 1.1.1.44). Genes: gndA (CCGE525_11475, A0A387FLN7)
  6-phospho-D-gluconate + NADP(+) = D-ribulose 5-phosphate + CO2 + NADPH [RHEA:10116]

Not placed at a step:
Other members. Genes: gnd (CCGE525_10580, A0A387FT01)

Pathway: pentose phosphate pathway (carbohydrate degradation) in Martinezella jaguaris.
